MapMan bin: Protein modification > acetylation > N-terminal acetylase (NatD)
Species: Davidia involucrata
Database: MapMan bin assignment (PLAZA 5.0)
Identifier: 18.2.4
Parent bin: Protein modification > acetylation

Genes assigned to this bin (2):
- Dinv01447
- Dinv32110
